A KEGG organism pathway
Organism: Rhodanobacter denitrificans (Prokaryotes > Bacteria > other Gammaproteobacteria > Rhodanobacter)
The steps and any description are KEGG's general ones. This genome's genes are matched to them by orthology.

[Reactions]
  Succinate + Quinone => Fumarate + Hydroquinone. Quinone + Succinate <=> Hydroquinone + Fumarate (R02164, EC 1.3.5.1). Catalysed by succinate dehydrogenase flavoprotein subunit: R2APBS1_0213, R2APBS1_2375; succinate dehydrogenase iron-sulfur subunit: R2APBS1_0212, R2APBS1_2374; succinate dehydrogenase cytochrome b subunit: R2APBS1_0215, R2APBS1_2377; succinate dehydrogenase membrane anchor subunit: R2APBS1_0214, R2APBS1_2376.
  Ubiquinone + NADH + H+ => Ubiquinol + NAD+. Ubiquinone + NADH + H+ + 4 H+ <=> Ubiquinol + NAD+ + 4 H+ (R11945, EC 7.1.1.2). Catalysed by NADH-quinone oxidoreductase subunit A: R2APBS1_1459; NADH-quinone oxidoreductase subunit B: R2APBS1_1460; NADH-quinone oxidoreductase subunit C: R2APBS1_1461; NADH-quinone oxidoreductase subunit D: R2APBS1_1462; NADH-quinone oxidoreductase subunit E: R2APBS1_1463; NADH-quinone oxidoreductase subunit F: R2APBS1_1464; NADH-quinone oxidoreductase subunit G: R2APBS1_1465; NADH-quinone oxidoreductase subunit H: R2APBS1_1466; NADH-quinone oxidoreductase subunit I: R2APBS1_1467; NADH-quinone oxidoreductase subunit J: R2APBS1_1468; NADH-quinone oxidoreductase subunit K: R2APBS1_1469; NADH-quinone oxidoreductase subunit L: R2APBS1_1470; NADH-quinone oxidoreductase subunit M: R2APBS1_1471; NADH-quinone oxidoreductase subunit N: R2APBS1_1472.

[Other genes on the map]
  R2APBS1_0209: NADH dehydrogenase, FAD-containing subunit [K03885; EC 1.6.5.9]
  R2APBS1_2943: ubiquinol-cytochrome c reductase, iron-sulfur subunit [K00411; EC 7.1.1.8]
  R2APBS1_2942: cytochrome b subunit of the bc complex [K00412]
  R2APBS1_2941: cytochrome c1 [K00413]
  R2APBS1_0283: protoheme IX farnesyltransferase [K02257; EC 2.5.1.141]
  R2APBS1_0278: heme/copper-type cytochrome/quinol oxidase, subunit 3 [K02276; EC 7.1.1.9]
  R2APBS1_0276: cytochrome c oxidase, subunit I [K02274; EC 7.1.1.9]
  R2APBS1_2483: heme/copper-type cytochrome/quinol oxidase, subunit 1 [K02274; EC 7.1.1.9]
  R2APBS1_0275: cytochrome c oxidase, subunit II [K02275; EC 7.1.1.9]
  R2APBS1_2482: heme/copper-type cytochrome/quinol oxidase, subunit 2 [K02275; EC 7.1.1.9]
  R2APBS1_2874: cytochrome c2 [K02275; EC 7.1.1.9]
  R2APBS1_0282: uncharacterized protein required for cytochrome oxidase assembly [K02259; EC 1.17.99.9]
  R2APBS1_1694: Cbb3-type cytochrome oxidase, subunit 1 [K00404; EC 7.1.1.9]
  R2APBS1_2184: cytochrome c oxidase, cbb3-type, subunit I [K00404; EC 7.1.1.9]
  R2APBS1_1695: Cbb3-type cytochrome oxidase, cytochrome c subunit [K00405]
  R2APBS1_2185: cytochrome c oxidase, cbb3-type, subunit II [K00405]
  R2APBS1_2186: Cbb3-type cytochrome oxidase component FixQ [K00407]
  R2APBS1_2187: cytochrome c oxidase, cbb3-type, subunit III [K00406]
  R2APBS1_1700: cytochrome bd-type quinol oxidase, subunit 1 [K00425; EC 7.1.1.7]
  R2APBS1_3369: cytochrome bd-type quinol oxidase, subunit 1 [K00425; EC 7.1.1.7]
  R2APBS1_1699: cytochrome d oxidase cyd, subunit II [K00426; EC 7.1.1.7]
  R2APBS1_3370: cytochrome d oxidase cyd, subunit II [K00426; EC 7.1.1.7]
  R2APBS1_3371: cyd operon protein YbgT [K00424; EC 7.1.1.7]
  R2APBS1_3776: proton translocating ATP synthase, F1 alpha subunit [K02111; EC 7.1.2.2, 7.2.2.1]
  R2APBS1_3774: ATP synthase, F1 beta subunit [K02112; EC 7.1.2.2, 7.2.2.1]
  R2APBS1_3775: ATP synthase F1 subcomplex gamma subunit [K02115]
  R2APBS1_3777: ATP synthase F1 subcomplex delta subunit [K02113]
  R2APBS1_3773: ATP synthase, F1 epsilon subunit [K02114]
  R2APBS1_3780: F0F1-type ATP synthase, alpha subunit [K02108]
  R2APBS1_3778: ATP synthase, F0 subunit b [K02109]
  R2APBS1_3779: ATP synthase F0 subcomplex C subunit [K02110]
  R2APBS1_0369: inorganic pyrophosphatase [K01507; EC 3.6.1.1]
  R2APBS1_2415: polyphosphate kinase 1 [K00937; EC 2.7.4.1]
  R2APBS1_2611: polyphosphate kinase 1 [K00937; EC 2.7.4.1]
  R2APBS1_0947: polyphosphate kinase 2, PA0141 family [K22468; EC 2.7.4.34]

This pathway is Oxidative phosphorylation - Rhodanobacter denitrificans.
KEGG pathway rhd00190
Class: Metabolism > Energy metabolism

[Modules complete in this genome]
  Cytochrome c oxidase, cbb3-type (M00156)
  Cytochrome bd ubiquinol oxidase (M00153)
  NADH:quinone oxidoreductase, prokaryotes (M00144)
  Succinate dehydrogenase, prokaryotes (M00149)
  Cytochrome bc1 complex respiratory unit (M00151)
  Cytochrome c oxidase, prokaryotes (M00155)
  F-type ATPase, prokaryotes and chloroplasts (M00157)
